# Other types of O-glycan biosynthesis - Curtobacterium sp. BH-2-1-1
KEGG pathway cub00514
Organism: Curtobacterium sp. BH-2-1-1 (Prokaryotes > Bacteria > Actinomycetota > Curtobacterium)
Projected from a reference pathway through KEGG orthologs, so not all of it need apply to this organism.
Class: Metabolism > Glycan biosynthesis and metabolism

O-linked glycosylation is the attachment of monosaccharides to the hydroxyl groups of amino acids, mostly serine and threonine, and is found in eukaryotes, archaea and bacteria. O-glycans exhibit diverse types of modifications where the innermost monosaccharide is N-acetylgalactosamine (map00512), mannose in mammals (map00515), and others (this map) including N-acetylglucosamine, fucose, glucose, galactose, mannose in yeast and arabinose in plants.

Reactions
* Dolichyl phosphate D-mannose + [Protein]-L-serine <=> Dolichyl phosphate + G13027 (R07620, EC 2.4.1.109). Catalysed by dolichyl-phosphate-mannose-protein mannosyltransferase: BJK06_12050.
